L-lysine degradation via saccharopine pathway in Cohaesibacter celericrescens

Class: Amino-acid degradation. Proteins placed by automatic annotation (unreviewed entries).

Sub-pathway: glutaryl-CoA from L-lysine
Step 6 of 6: dihydrolipoyllysine-residue succinyltransferase (EC 2.3.1.61). Genes: C0081_16095 (A0A2N5XPP7)
  N(6)-[(R)-dihydrolipoyl]-L-lysyl-[protein] + succinyl-CoA = N(6)-[(R)-S(8)-succinyldihydrolipoyl]-L-lysyl-[protein] + CoA [RHEA:15213]
